L-valine biosynthesis in Thalassolituus oleivorans MIL-1

Class: Amino-acid biosynthesis. Proteins placed by automatic annotation (unreviewed entries).

Sub-pathway: L-valine from pyruvate
Step 1 of 4: acetolactate synthase (EC 2.2.1.6). Genes: TOL_2860 (M5DTM1), TOL_2861 (M5DV11)
  2 pyruvate + H(+) = (2S)-2-acetolactate + CO2 [RHEA:25249]
Step 2 of 4: ketol-acid reductoisomerase (NADP(+)) (EC 1.1.1.86); ketol-acid reductoisomerase [NAD(P)(+)] (EC 1.1.1.383). Genes: ilvC (TOL_3260, M5E8F8)
  (2R)-2,3-dihydroxy-3-methylbutanoate + NADP(+) = (2S)-2-acetolactate + NADPH + H(+) [RHEA:22068]
  (2R,3R)-2,3-dihydroxy-3-methylpentanoate + NADP(+) = (S)-2-ethyl-2-hydroxy-3-oxobutanoate + NADPH + H(+) [RHEA:13493]
Step 3 of 4: dihydroxy-acid dehydratase (EC 4.2.1.9). Genes: ilvD (TOL_0360, M5DNS1)
  (2R,3R)-2,3-dihydroxy-3-methylpentanoate = (S)-3-methyl-2-oxopentanoate + H2O [RHEA:27694]
  (2R)-2,3-dihydroxy-3-methylbutanoate = 3-methyl-2-oxobutanoate + H2O [RHEA:24809]
Step 4 of 4: branched-chain-amino-acid transaminase (EC 2.6.1.42). Genes: ilvE (TOL_0297, M5DLQ9)
  L-leucine + 2-oxoglutarate = 4-methyl-2-oxopentanoate + L-glutamate [RHEA:18321]
  L-valine + 2-oxoglutarate = 3-methyl-2-oxobutanoate + L-glutamate [RHEA:24813]
  L-isoleucine + 2-oxoglutarate = (S)-3-methyl-2-oxopentanoate + L-glutamate [RHEA:24801]
